Galactose metabolism in Bacillus zhangzhouensis

Class: Carbohydrate metabolism. Proteins placed by automatic annotation (unreviewed entries).

Member: galactokinase (EC 2.7.1.6). Genes: galK (BA70_03215, A0A081LAK5)
  alpha-D-galactose + ATP = alpha-D-galactose 1-phosphate + ADP + H(+) [RHEA:13553]
Member: UDP-glucose--hexose-1-phosphate uridylyltransferase (EC 2.7.7.12). Genes: galT (BA70_03225, A0A081LAK7)
  alpha-D-galactose 1-phosphate + UDP-alpha-D-glucose = alpha-D-glucose 1-phosphate + UDP-alpha-D-galactose [RHEA:13989]
Member: UDP-glucose 4-epimerase (EC 5.1.3.2). Genes: BA70_03220 (A0A081LAK6)
  UDP-alpha-D-glucose = UDP-alpha-D-galactose [RHEA:22168]
